Molybdopterin biosynthesis in Domibacillus mangrovi

Class: Cofactor biosynthesis. Proteins placed by automatic annotation (unreviewed entries).

Member: molybdopterin molybdotransferase (EC 2.10.1.1). Genes: BLL40_13750 (A0A1Q5P067)
  adenylyl-molybdopterin + molybdate = Mo-molybdopterin + AMP + H(+) [RHEA:35047]
Member: GTP 3',8-cyclase (EC 4.1.99.22). Genes: moaA (BLL40_13725, A0A1Q5P056)
  GTP + AH2 + S-adenosyl-L-methionine = (8S)-3',8-cyclo-7,8-dihydroguanosine 5'-triphosphate + 5'-deoxyadenosine + L-methionine + A + H(+) [RHEA:49576]
Member: cyclic pyranopterin monophosphate synthase (EC 4.6.1.17). Genes: moaC (BLL40_13755, A0A1Q5P0E8)
  (8S)-3',8-cyclo-7,8-dihydroguanosine 5'-triphosphate = cyclic pyranopterin phosphate + diphosphate [RHEA:49580]
Other members. Genes: BLL40_13760 (A0A1Q5P062), BLL40_13740 (A0A1Q5P0C3)
